Calvin cycle in Dolichospermum compactum NIES-806

Class: Carbohydrate biosynthesis. Proteins placed by automatic annotation (unreviewed entries).

Member: fructose-bisphosphatase (EC 3.1.3.11); sedoheptulose-bisphosphatase (EC 3.1.3.37). Genes: NIES806_21610 (A0A1Z4V388)
  beta-D-fructose 1,6-bisphosphate + H2O = beta-D-fructose 6-phosphate + phosphate [RHEA:11064]
  D-sedoheptulose 1,7-bisphosphate + H2O = D-sedoheptulose 7-phosphate + phosphate [RHEA:17461]
